A KEGG organism pathway
Organism: Microbacterium terricola (Prokaryotes > Bacteria > Actinomycetota > Microbacterium)
Genes are placed on KEGG's reference pathway by orthology. The organism may not use every step.
Only part of this genome's gene assignments is listed here.

Genes
  OAU46_12560: DNA-directed RNA polymerase subunit alpha [K03040; EC 2.7.7.6]
  rpoB (OAU46_12840): DNA-directed RNA polymerase subunit beta [K03043; EC 2.7.7.6]
  rpoC (OAU46_12835): DNA-directed RNA polymerase subunit beta' [K03046; EC 2.7.7.6]
  rpoZ (OAU46_08425): DNA-directed RNA polymerase subunit omega [K03060; EC 2.7.7.6]

This pathway is RNA polymerase - Microbacterium terricola.
KEGG pathway mtec03020
Class: Genetic Information Processing > Transcription
